# Protein biosynthesis > ribosome biogenesis > small ribosomal subunit (SSU) > SSU processome > pre-40S ribosomal subunit nuclear assembly > assembly factor (UTP7)

Organism: Medicago truncatula
Source: MapMan bin assignment (PLAZA 5.0)

Genes assigned to this bin (1):
- Medtr1g090877

Identifier: 17.1.3.2.1.10
Parent bin: Protein biosynthesis > ribosome biogenesis > small ribosomal subunit (SSU) > SSU processome > pre-40S ribosomal subunit nuclear assembly
